MapMan bin: Cell cycle organisation > mitosis and meiosis > chromosome segregation > centromere assembly and maintenance > histone H3 variant (CENH3)
Species: Prasinoderma coloniale
Database: MapMan bin assignment (PLAZA 5.0)
Identifier: 13.3.2.2.3
Parent bin: Cell cycle organisation > mitosis and meiosis > chromosome segregation > centromere assembly and maintenance

Genes assigned to this bin (1):
- PRCOL_00004986
